Organism: Peterkaempfera bronchialis. Proteins placed by automatic annotation (unreviewed entries).

Other members. Genes: C7M71_005830 (A0A345T5F1)

Pathway: methylamine degradation (one-carbon metabolism) in Peterkaempfera bronchialis.
